FAM19A1
Organism: Gallus gallus

Receptors in cell-cell communication lists:
1. GPR1: listed by ConnectomeDB2025; inferred from the human pair; PMID 29799787
2. GPR160: listed by ConnectomeDB2025; inferred from the human pair; PMID 29799787
3. NRXN1 (Neurexin-1 (Fragment)): listed by ConnectomeDB2025; inferred from the human pair; PMID 32706374